Organism: Pseudomonas laurentiana. Proteins placed by automatic annotation (unreviewed entries).

Sub-pathway: L-threonine from L-aspartate
Step 1 of 5: aspartate kinase (EC 2.7.2.4). Genes: G3O07_14280 (A0A6I5RR98)
  L-aspartate + ATP = 4-phospho-L-aspartate + ADP [RHEA:23776]
Step 2 of 5: aspartate-semialdehyde dehydrogenase (EC 1.2.1.11). Genes: asd (G3O07_15290, A0A6I5RST8)
  L-aspartate 4-semialdehyde + phosphate + NADP(+) = 4-phospho-L-aspartate + NADPH + H(+) [RHEA:24284]
Step 3 of 5: homoserine dehydrogenase (EC 1.1.1.3). Genes: G3O07_07585 (A0A6I5RPI7)
  L-homoserine + NAD(+) = L-aspartate 4-semialdehyde + NADH + H(+) [RHEA:15757]
Step 4 of 5: homoserine kinase (EC 2.7.1.39). Genes: thrB (G3O07_09765, A0A6I5RPT8)
  L-homoserine + ATP = O-phospho-L-homoserine + ADP + H(+) [RHEA:13985]
Step 5 of 5: threonine synthase (EC 4.2.3.1). Genes: G3O07_07580 (A0A6I5RPN2)
  O-phospho-L-homoserine + H2O = L-threonine + phosphate [RHEA:10840]

Pathway: L-threonine biosynthesis (amino-acid biosynthesis) in Pseudomonas laurentiana.
